Organism: Eudyptes sclateri. Proteins placed by automatic annotation (unreviewed entries).

Sub-pathway: pyridoxal 5'-phosphate from pyridoxal
Step 1 of 1: pyridoxal kinase (EC 2.7.1.35). Genes: Pdxk (FQV14_0007976, A0A8J4JTF8)
  pyridoxal + ATP = pyridoxal 5'-phosphate + ADP + H(+) [RHEA:10224]
  pyridoxine + ATP = pyridoxine 5'-phosphate + ADP + H(+) [RHEA:25108]
  pyridoxamine + ATP = pyridoxamine 5'-phosphate + ADP + H(+) [RHEA:25104]

Pathway: pyridoxal 5'-phosphate salvage (cofactor metabolism) in Eudyptes sclateri.
